Organism: Asparagus officinalis
Source: MapMan bin assignment (PLAZA 5.0)

NADPH:cytochrome reductase (2):
evm.TU.AsparagusV1_01.59.V1.1, evm.TU.AsparagusV1_05.3483.V1.1

MapMan bin: Cell wall organisation > lignin > monolignol biosynthesis > Cyt-P450 hydroxylase electron supply
Identifier: 21.6.1.10
Parent bin: Cell wall organisation > lignin > monolignol biosynthesis
Child terms with annotated genes: Cell wall organisation > lignin > monolignol biosynthesis > Cyt-P450 hydroxylase electron supply > NADPH:cytochrome P450 reductase (CPR) (2)
